MapMan bin: RNA processing > RNA modification > mRNA methylation > N6-methyladenosine demethylation > demethylase (ALKBH9)
Species: Lolium perenne
Database: MapMan bin assignment (PLAZA 5.0)
Identifier: 16.5.8.3.1
Parent bin: RNA processing > RNA modification > mRNA methylation > N6-methyladenosine demethylation

Genes assigned to this bin (2):
- V3.Lp_chr1_0G18698
- V3.Lp_chr7_0.1G748
